Organism: Nonomuraea polychroma. Proteins placed by automatic annotation (unreviewed entries).

Sub-pathway: heme O from protoheme
Step 1 of 1: heme o synthase (EC 2.5.1.141). Genes: ctaB (EDD27_4861, A0A438M950)
  heme b + (2E,6E)-farnesyl diphosphate + H2O = Fe(II)-heme o + diphosphate [RHEA:28070]

Pathway: heme O biosynthesis (porphyrin-containing compound metabolism) in Nonomuraea polychroma.
